Path2Models BMID000000141095: genome-scale metabolic model of Trypanosoma cruzi (strain CL Brener)
Generated automatically from KEGG and MetaCyc with the SuBliMinaL Toolbox for the Path2Models project (PMID 24180668). The file also holds 801 placeholder transport steps without genes, one for each metabolite, which are not listed.

The model has 672 reactions, 1544 metabolites and 686 genes. Metabolites by compartment: intracellular 756, extracellular 755, biomass 33.
The model assigns no subsystems; reactions are grouped by the KEGG pathway of their KEGG reaction, so a group may be only a fragment of its pathway. Arrows are two-way because the pipeline did not curate directions.

Subsystems (reactions, genes):
- Purine metabolism: 49, 114
- Glycolysis / Gluconeogenesis: 39, 83
- Fatty acid degradation: 34, 27
- Pyrimidine metabolism: 34, 89
- Glutathione metabolism: 29, 38
- Arginine and proline metabolism: 29, 24
- Pyruvate metabolism: 28, 60
- Fatty acid elongation: 28, 20
- Amino sugar and nucleotide sugar metabolism: 26, 38
- Citrate cycle (TCA cycle): 25, 47
- Valine, leucine and isoleucine degradation: 25, 45
- Alanine, aspartate and glutamate metabolism: 23, 29
- Cysteine and methionine metabolism: 23, 42
- Aminoacyl-tRNA biosynthesis: 22, 38
- Fatty acid biosynthesis: 21, 15
- Biosynthesis of unsaturated fatty acids: 20, 15
- Carbon fixation in photosynthetic organisms: 19, 58
- Pentose phosphate pathway: 19, 36
- Carbon fixation pathways in prokaryotes: 19, 52
- N-Glycan biosynthesis: 17, 22
- Fructose and mannose metabolism: 16, 24
- Inositol phosphate metabolism: 16, 21
- Reactions with no subsystem: 16, 35
- Steroid biosynthesis: 16, 14
- Glycerophospholipid metabolism: 15, 17
- Butanoate metabolism: 14, 29
- Glycine, serine and threonine metabolism: 13, 33
- Glyoxylate and dicarboxylate metabolism: 13, 23
- One carbon pool by folate: 13, 9
- Methane metabolism: 12, 41
- Tryptophan metabolism: 12, 14
- Terpenoid backbone biosynthesis: 12, 20
- Folate biosynthesis: 12, 6
- Galactose metabolism: 10, 15
- Propanoate metabolism: 10, 13
- Glycerolipid metabolism: 10, 16
- Various types of N-glycan biosynthesis: 10, 9
- Lysine degradation: 9, 22
- Ubiquinone and other terpenoid-quinone biosynthesis: 9, 17
- Nicotinate and nicotinamide metabolism: 9, 10
- Starch and sucrose metabolism: 7, 12
- Tyrosine metabolism: 7, 16
- Phenylalanine, tyrosine and tryptophan biosynthesis: 7, 11
- Nitrogen metabolism: 7, 7
- beta-Alanine metabolism: 7, 12
- Ether lipid metabolism: 7, 7
- Sphingolipid metabolism: 7, 6
- Vitamin B6 metabolism: 7, 4
- Biotin metabolism: 7, 11
- Pentose and glucuronate interconversions: 6, 12
- Ascorbate and aldarate metabolism: 6, 7
- Histidine metabolism: 6, 8
- Phenylalanine metabolism: 6, 14
- Lipoic acid metabolism: 6, 5
- Cyanoamino acid metabolism: 5, 10
- Streptomycin biosynthesis: 5, 13
- Pantothenate and CoA biosynthesis: 5, 4
- Chloroalkane and chloroalkene degradation: 5, 4
- Geraniol degradation: 5, 14
- Synthesis and degradation of ketone bodies: 4, 8
- Glycosylphosphatidylinositol(GPI)-anchor biosynthesis: 4, 13
- Benzoate degradation: 3, 4
- D-Glutamine and D-glutamate metabolism: 3, 4
- Selenocompound metabolism: 3, 4
- Arachidonic acid metabolism: 3, 4
- alpha-Linolenic acid metabolism: 3, 3
- Riboflavin metabolism: 3, 3
- Porphyrin and chlorophyll metabolism: 3, 4
- Sesquiterpenoid and triterpenoid biosynthesis: 3, 3
- Phosphonate and phosphinate metabolism: 3, 4
- Limonene and pinene degradation: 3, 4
- Isoquinoline alkaloid biosynthesis: 2, 11
- Sulfur metabolism: 2, 4
- Tropane, piperidine and pyridine alkaloid biosynthesis: 2, 11
- Taurine and hypotaurine metabolism: 2, 6
- Caprolactam degradation: 2, 3
- Aminobenzoate degradation: 1, 1
- Novobiocin biosynthesis: 1, 11
- Butirosin and neomycin biosynthesis: 1, 3
- Tetracycline biosynthesis: 1, 1
- Aflatoxin biosynthesis: 1, 1
- Polyketide sugar unit biosynthesis: 1, 4
- Biosynthesis of vancomycin group antibiotics: 1, 4
- Lysine biosynthesis: 1, 1
- Zeatin biosynthesis: 1, 1
- Bisphenol degradation: 1, 2
- D-Alanine metabolism: 1, 2
- Carotenoid biosynthesis: 1, 2
- Stilbenoid, diarylheptanoid and gingerol biosynthesis: 1, 2
- Biosynthesis of ansamycins: 1, 1

Biomass reaction BIOMASS_REACTION: glycine + L-tyrosine zwitterion + L-aspartate(1-) + L-lysinium(1+) + L-threonine zwitterion + L-isoleucine zwitterion + L-leucine zwitterion + L-valine zwitterion + L-argininium(1+) + L-asparagine zwitterion + glutamate(1-) + L-glutamine zwitterion + L-proline + L-histidine zwitterion + L-alanine zwitterion + L-serine + L-cysteine zwitterion + L-methionine zwitterion + L-phenylalanine + L-tryptophan zwitterion + AMP + GMP(3-) + CMP + UMP(2-) + dAMP + dGMP(2-) + dCMP(2-) + dTMP + glycogen + ATP => ADP + phosphate + biomass